One subsystem of EMBL GEMs Comamonas badia DSM 17552, a genome-scale metabolic model of Comamonas badia DSM 17552: 30 reactions and 21 genes.
The model file names no subsystems; reactions are grouped by the subsystem or pathway that their identifiers have in BiGG, VMH, KEGG or MetaCyc, so a group may be only a fragment of its pathway.

1. Murein D,D-endopeptidase (murein5px4p) (periplasm)
   H2O + Two disacharide linked murein units, pentapeptide crosslinked tetrapeptide (A2pm->D-ala) (middle of chain) → Two linked disacharide pentapeptide and tetrapeptide murein units (uncrosslinked, middle of chain)  (periplasm)
   Genes: WP_024537058.1 or WP_029696032.1 or WP_084301208.1

2. Murein D,D-endopeptidase (murein4px4px4p) (periplasm)
   H2O + Three disacharide linked murein units (tetrapeptide crosslinked tetrapeptide (A2pm->D-ala) & tetrapeptide corsslinked tetrapeptide (A2pm->D-ala)) (middle of chain) → Three disacharide linked murein units (tetrapeptide crosslinked tetrapeptide (A2pm->D-ala), one uncrosslinked tetrapaptide) (middle of chain)  (periplasm)
   Genes: WP_024537058.1 or WP_029696032.1 or WP_084301208.1

3. Murein lytic transglycosylase (murein4px4p4p) (periplasm)
   Three disacharide linked murein units (tetrapeptide crosslinked tetrapeptide (A2pm->D-ala), one uncrosslinked tetrapaptide) (middle of chain) → N-Acetyl-D-glucosamine(anhydrous)N-Acetylmuramyl-tetrapeptide + Two disacharide linked murein units, tetrapeptide corsslinked tetrapeptide (A2pm->D-ala) (middle of chain)  (periplasm)
   Genes: WP_024536884.1 or WP_024537023.1 or WP_024538733.1 or WP_024539731.1 or WP_051384921.1 or WP_051384936.1

4. N-Acetyl-D-glucosamine(anhydrous)N-Acetylmuramyl-tetrapeptide amidase (periplasm)
   N-Acetyl-D-glucosamine(anhydrous)N-Acetylmuramyl-tetrapeptide + H2O → L-alanine-D-glutamate-meso-2,6-diaminoheptanedioate-D-alanine + N-Acetyl-D-glucosamine(anhydrous)N-Acetylmuramic acid  (periplasm)
   Genes: WP_024537406.1

5. Tetrapeptide L,D-carboxypeptidase (periplasm)
   L-alanine-D-glutamate-meso-2,6-diaminoheptanedioate-D-alanine + H2O → L-alanine-D-glutamate-meso-2,6-diaminoheptanedioate + D-Alanine  (periplasm)

6. Tripeptide (LalaDgluMdap) transport via ABC system (periplasm)
   ATP [cytosol] + H2O [cytosol] + L-alanine-D-glutamate-meso-2,6-diaminoheptanedioate [periplasm] → L-alanine-D-glutamate-meso-2,6-diaminoheptanedioate [cytosol] + ADP [cytosol] + H+ [cytosol] + Phosphate [cytosol]

7. UDP-N-acetylmuramate:L-alanyl-gamma-D-glutamyl-meso-diaminopimelate ligase
   L-alanine-D-glutamate-meso-2,6-diaminoheptanedioate + ATP + UDP-N-acetylmuramate → ADP + H+ + Phosphate + UDP-N-acetylmuramoyl-L-alanyl-D-gamma-glutamyl-meso-2,6-diaminopimelate  (cytosol)
   Genes: WP_024539133.1

8. GlcNAc-anhMurNAc transport in via proton symport (periplasm)
   N-Acetyl-D-glucosamine(anhydrous)N-Acetylmuramic acid [periplasm] + H+ [periplasm] → N-Acetyl-D-glucosamine(anhydrous)N-Acetylmuramic acid [cytosol] + H+ [cytosol]
   Genes: WP_024538571.1

9. N-Acetyl-D-glucosamine(anhydrous)N-Acetylmuramyl beta -1,4-N-acetylglucosaminidase
   N-Acetyl-D-glucosamine(anhydrous)N-Acetylmuramic acid + H2O → N-Acetyl-D-glucosamine + 1,6-anhydrous-N-Acetylmuramate  (cytosol)
   Genes: WP_024537448.1

10. N-acetylglucosamine kinase, EC 2.7.1.59
   N-Acetyl-D-glucosamine + ATP → N-Acetyl-D-glucosamine 6-phosphate + ADP + H+  (cytosol)

11. 1,6-anhydrous-N-Acetylmuramate kinase
   1,6-anhydrous-N-Acetylmuramate + ATP + H2O → N-acetylmuramate 6-phosphate + ADP + H+  (cytosol)
   Genes: WP_024539113.1

12. GlcNAc-anhMurNAc tetrapeptide transport in via proton symport (periplasm)
   N-Acetyl-D-glucosamine(anhydrous)N-Acetylmuramyl-tetrapeptide [periplasm] + H+ [periplasm] → N-Acetyl-D-glucosamine(anhydrous)N-Acetylmuramyl-tetrapeptide [cytosol] + H+ [cytosol]
   Genes: WP_024538571.1

13. N-Acetyl-D-glucosamine(anhydrous)N-Acetylmuramyl-tetrapeptide amidase
   N-Acetyl-D-glucosamine(anhydrous)N-Acetylmuramyl-tetrapeptide + H2O → L-alanine-D-glutamate-meso-2,6-diaminoheptanedioate-D-alanine + N-Acetyl-D-glucosamine(anhydrous)N-Acetylmuramic acid  (cytosol)
   Genes: WP_024539142.1

14. Tetrapeptide L,D-carboxypeptidase
   L-alanine-D-glutamate-meso-2,6-diaminoheptanedioate-D-alanine + H2O → L-alanine-D-glutamate-meso-2,6-diaminoheptanedioate + D-Alanine  (cytosol)
   Genes: WP_024539950.1

15. UDP-N-acetylmuramate:L-alanyl-gamma-D-glutamyl-meso-diaminopimelate-D-alanine ligase
   L-alanine-D-glutamate-meso-2,6-diaminoheptanedioate-D-alanine + ATP + UDP-N-acetylmuramate → ADP + H+ + Phosphate + UDP-N-acetylmuramoyl-L-alanyl-D-gamma-glutamyl-meso-2,6-diaminopimelate-D-alanine  (cytosol)
   Genes: WP_024539133.1

16. UDP-N-acetylmuramoyl-L-alanyl-D-gamma-glutamyl-meso-2,6-diaminopimelate-D-alanine L,D-carboxypeptidase
   H2O + UDP-N-acetylmuramoyl-L-alanyl-D-gamma-glutamyl-meso-2,6-diaminopimelate-D-alanine → D-Alanine + UDP-N-acetylmuramoyl-L-alanyl-D-gamma-glutamyl-meso-2,6-diaminopimelate  (cytosol)
   Genes: WP_024539950.1

17. N-Acetyl-D-glucosamine(anhydrous)N-Acetylmuramyl-tetrapeptide L,D-carboxypeptidase
   N-Acetyl-D-glucosamine(anhydrous)N-Acetylmuramyl-tetrapeptide + H2O → D-Alanine + N-Acetyl-D-glucosamine(anhydrous)N-Acetylmuramyl-tripeptide  (cytosol)
   Genes: WP_024539950.1

18. N-Acetyl-D-glucosamine(anhydrous)N-Acetylmuramyl-tripeptide amidase
   N-Acetyl-D-glucosamine(anhydrous)N-Acetylmuramyl-tripeptide + H2O → L-alanine-D-glutamate-meso-2,6-diaminoheptanedioate + N-Acetyl-D-glucosamine(anhydrous)N-Acetylmuramic acid  (cytosol)
   Genes: WP_024539142.1

19. N-Acetyl-D-glucosamine(anhydrous)N-Acetylmuramyl-tripeptide beta -1,4-N-acetylglucosaminidase
   N-Acetyl-D-glucosamine(anhydrous)N-Acetylmuramyl-tripeptide + H2O → N-Acetyl-D-glucosamine + 1,6-anhydrous-N-Acetylmuramyl-tripeptide  (cytosol)
   Genes: WP_024537448.1

20. Anhydrous-N-Acetylmuramyl-tripeptide amidase
   1,6-anhydrous-N-Acetylmuramyl-tripeptide + H2O → L-alanine-D-glutamate-meso-2,6-diaminoheptanedioate + 1,6-anhydrous-N-Acetylmuramate  (cytosol)
   Genes: WP_024539142.1

21. N-Acetyl-D-glucosamine(anhydrous)N-Acetylmuramyl-tetrapeptide beta -1,4-N-acetylglucosaminidase
   N-Acetyl-D-glucosamine(anhydrous)N-Acetylmuramyl-tetrapeptide + H2O → N-Acetyl-D-glucosamine + 1,6-anhydrous-N-Acetylmuramyl-tetrapeptide  (cytosol)
   Genes: WP_024537448.1

22. Anhydrous-N-Acetylmuramyl-tetrapeptide amidase
   1,6-anhydrous-N-Acetylmuramyl-tetrapeptide + H2O → L-alanine-D-glutamate-meso-2,6-diaminoheptanedioate-D-alanine + 1,6-anhydrous-N-Acetylmuramate  (cytosol)
   Genes: WP_024539142.1

23. Anhydrous-N-Acetylmuramyl-tetrapeptide L,D-carboxypeptidase
   1,6-anhydrous-N-Acetylmuramyl-tetrapeptide + H2O → D-Alanine + 1,6-anhydrous-N-Acetylmuramyl-tripeptide  (cytosol)
   Genes: WP_024539950.1

24. Murein D,D-endopeptidase (murein4px4p) (periplasm)
   H2O + Two disacharide linked murein units, tetrapeptide corsslinked tetrapeptide (A2pm->D-ala) (middle of chain) → Two linked disacharide tetrapeptide murein units (uncrosslinked, middle of chain)  (periplasm)
   Genes: WP_024537058.1 or WP_029696032.1 or WP_084301208.1

25. Murein lytic transglycosylase (murein4p4p) (periplasm)
   Two linked disacharide tetrapeptide murein units (uncrosslinked, middle of chain) → 2 N-Acetyl-D-glucosamine(anhydrous)N-Acetylmuramyl-tetrapeptide  (periplasm)
   Genes: WP_024536884.1 or WP_024537023.1 or WP_024538733.1 or WP_024539731.1 or WP_051384921.1 or WP_051384936.1

26. Murein L,D-endopeptidase (murein5px3p) (periplasm)
   H2O + Two disacharide linked murein units, pentapeptide corsslinked tripeptide (A2pm->A2pm) (middle of chain) → Two linked disacharide pentapeptide and tripeptide murein units (uncrosslinked, middle of chain)  (periplasm)
   Genes: WP_024539114.1 or WP_024539360.1 or WP_024539361.1 or WP_024539744.1 or WP_051384855.1

27. Murein lytic transglycosylase (murein4p3p) (periplasm)
   Two linked disacharide tetrapeptide and tripeptide murein units (uncrosslinked, middle of chain) → N-Acetyl-D-glucosamine(anhydrous)N-Acetylmuramyl-tripeptide + N-Acetyl-D-glucosamine(anhydrous)N-Acetylmuramyl-tetrapeptide  (periplasm)
   Genes: WP_024536884.1 or WP_024537023.1 or WP_024538733.1 or WP_024539731.1 or WP_051384921.1 or WP_051384936.1

28. N-Acetyl-D-glucosamine(anhydrous)N-Acetylmuramyl-tripeptide amidase (periplasm)
   N-Acetyl-D-glucosamine(anhydrous)N-Acetylmuramyl-tripeptide + H2O → L-alanine-D-glutamate-meso-2,6-diaminoheptanedioate + N-Acetyl-D-glucosamine(anhydrous)N-Acetylmuramic acid  (periplasm)
   Genes: WP_024537406.1

29. GlcNAc-anhMurNAc tripeptide transport in via proton symport (periplasm)
   N-Acetyl-D-glucosamine(anhydrous)N-Acetylmuramyl-tripeptide [periplasm] + H+ [periplasm] → N-Acetyl-D-glucosamine(anhydrous)N-Acetylmuramyl-tripeptide [cytosol] + H+ [cytosol]
   Genes: WP_024538571.1

30. Murein lytic transglycosylase (murein3p3p) (periplasm)
   Two linked disacharide tripeptide murein units (uncrosslinked, middle of chain) → 2 N-Acetyl-D-glucosamine(anhydrous)N-Acetylmuramyl-tripeptide  (periplasm)
   Genes: WP_024536884.1 or WP_024537023.1 or WP_024538733.1 or WP_024539731.1 or WP_051384921.1 or WP_051384936.1

Genes: WP_024539950.1, WP_024539142.1, WP_024537406.1, WP_024537448.1, WP_024538571.1, WP_024539113.1, WP_024537058.1, WP_029696032.1, WP_084301208.1, WP_024539114.1, WP_024539360.1, WP_024539361.1, WP_024539744.1, WP_051384855.1, WP_024536884.1, WP_024537023.1, WP_024538733.1, WP_024539731.1, WP_051384921.1, WP_051384936.1, WP_024539133.1

Subsystem: Murein Recycling